Methane metabolism - Steroidobacter denitrificans
KEGG pathway sdf00680
Organism: Steroidobacter denitrificans (Prokaryotes > Bacteria > other Gammaproteobacteria > Steroidobacter)
Derived from the reference map by orthology, which does not show that the pathway is active here.
Class: Metabolism > Energy metabolism

F420 biosynthesis, archaea (module M00378, partly present)
1) 5-Amino-6-(1-D-ribitylamino)uracil => 5-Amino-5-(4-hydroxybenzyl)-6-(D-ribitylimino)-5,6-dihydrouracil. 5-Amino-6-(1-D-ribitylamino)uracil + L-Tyrosine + S-Adenosyl-L-methionine <=> 5-Amino-5-(4-hydroxybenzyl)-6-(D-ribitylimino)-5,6-dihydrouracil + Iminoglycine + L-Methionine + 5'-Deoxyadenosine (R12161, EC 2.5.1.147). Catalysed by FO synthase: fbiC (ACG33_00245).
2) 5-Amino-5-(4-hydroxybenzyl)-6-(D-ribitylimino)-5,6-dihydrouracil => 7,8-Didemethyl-8-hydroxy-5-deazariboflavin. 5-Amino-5-(4-hydroxybenzyl)-6-(D-ribitylimino)-5,6-dihydrouracil + S-Adenosyl-L-methionine <=> 7,8-Didemethyl-8-hydroxy-5-deazariboflavin + Ammonia + L-Methionine + 5'-Deoxyadenosine (R12162, EC 4.3.1.32). Catalysed by FO synthase: fbiC.
3) New starting compound: (2S)-2-Phospholactate => (2S)-Lactyl-2-diphospho-5'-guanosine. (2S)-2-Phospholactate + GTP <=> (2S)-Lactyl-2-diphospho-5'-guanosine + Diphosphate (R09397, EC 2.7.7.68). Catalysed by 2-phospho-L-lactate/phosphoenolpyruvate guanylyltransferase: ACG33_10260.
4) (2S)-Lactyl-2-diphospho-5'-guanosine + 7,8-Didemethyl-8-hydroxy-5-deazariboflavin => Coenzyme F420-0. 7,8-Didemethyl-8-hydroxy-5-deazariboflavin + (2S)-Lactyl-2-diphospho-5'-guanosine <=> Coenzyme F420-0 + GMP (R09398, EC 2.7.8.28). Catalysed by LPPG:FO 2-phospho-L-lactate transferase: ACG33_05470.
5) Coenzyme F420-0 => Coenzyme F420-1. Coenzyme F420-0 + GTP + L-Glutamate <=> Coenzyme F420-1 + GDP + Orthophosphate (R09399, EC 6.3.2.31). Catalysed by coenzyme F420-0:L-glutamate ligase / coenzyme F420-1:gamma-L-glutamate ligase: ACG33_05475.
6) Coenzyme F420-1 => Coenzyme F420. Coenzyme F420-1 + GTP + L-Glutamate <=> Coenzyme F420 + GDP + Orthophosphate (R09400, EC 6.3.2.34). Catalysed by coenzyme F420-0:L-glutamate ligase / coenzyme F420-1:gamma-L-glutamate ligase: ACG33_05475.

Serine biosynthesis, glycerate-3P => serine (module M00020, partly present)
1) 3-Phospho-D-glycerate => 3-Phosphonooxypyruvate. 3-Phospho-D-glycerate + NAD+ <=> 3-Phosphonooxypyruvate + NADH + H+ (R01513, EC 1.1.1.95). Catalysed by D-3-phosphoglycerate dehydrogenase / 2-oxoglutarate reductase: ACG33_07090.
2) 3-Phosphonooxypyruvate => O-Phospho-L-serine. O-Phospho-L-serine + 2-Oxoglutarate <=> 3-Phosphonooxypyruvate + L-Glutamate (R04173, EC 2.6.1.52). Catalysed by phosphoserine aminotransferase: ACG33_07085.
3) O-Phospho-L-serine => L-Serine. Reaction R00582. No gene is listed for this step.

Further reactions
* Glycine => L-Serine. 5,10-Methylenetetrahydrofolate + Glycine + H2O <=> Tetrahydrofolate + L-Serine (R00945, EC 2.1.2.1). Catalysed by glycine hydroxymethyltransferase: ACG33_10510.
* 2-Phospho-D-glycerate <=> Phosphoenolpyruvate. 2-Phospho-D-glycerate <=> Phosphoenolpyruvate + H2O (R00658, EC 4.2.1.11). Catalysed by enolase 1/2/3: eno (ACG33_09515).
* Phosphoenolpyruvate => Oxaloacetate. Orthophosphate + Oxaloacetate <=> H2O + Phosphoenolpyruvate + CO2 (R00345, EC 4.1.1.31). Catalysed by phosphoenolpyruvate carboxylase: ACG33_01880.
* Oxaloacetate => (S)-Malate. (S)-Malate + NAD+ <=> Oxaloacetate + NADH + H+ (R00342, EC 1.1.1.37). Catalysed by malate dehydrogenase: ACG33_14070.
* Acetate <=> Acetyl phosphate. ATP + Acetate <=> ADP + Acetyl phosphate (R00315, EC 2.7.2.1). Catalysed by acetate kinase: ACG33_11035, ACG33_13610.
* Acetate <=> Acetyl-CoA. ATP + Acetate + CoA <=> AMP + Diphosphate + Acetyl-CoA (R00235, EC 6.2.1.1). Catalysed by acetyl-CoA synthetase: ACG33_12495.
* (2R)-3-Sulfolactate => 3-Sulfopyruvate. (2R)-3-Sulfolactate + NAD+ <=> 3-Sulfopyruvate + NADH + H+ (R07136, EC 1.1.1.37). Catalysed by malate dehydrogenase: ACG33_14070.
* Methylamine => 2-(Methylthio)ethanesulfonate. Methylamine + Coenzyme M <=> Ammonia + 2-(Methylthio)ethanesulfonate (R09998, EC 2.1.1.248). Catalysed by methylamine---corrinoid protein Co-methyltransferase: ACG33_12615.
* Glycerone phosphate <=> D-Fructose 1,6-bisphosphate. D-Fructose 1,6-bisphosphate <=> Glycerone phosphate + D-Glyceraldehyde 3-phosphate (R01068, EC 4.1.2.13). Catalysed by fructose-bisphosphate aldolase, class I: ACG33_10965.
* D-Fructose 1,6-bisphosphate => D-Fructose 6-phosphate. D-Fructose 1,6-bisphosphate + H2O <=> D-Fructose 6-phosphate + Orthophosphate (R00762, EC 3.1.3.11). Catalysed by fructose-1,6-bisphosphatase I: ACG33_14370.
* D-Fructose 6-phosphate => D-Fructose 1,6-bisphosphate. ATP + D-Fructose 6-phosphate <=> ADP + D-Fructose 1,6-bisphosphate (R00756, EC 2.7.1.11). Catalysed by ATP-dependent phosphofructokinase / diphosphate-dependent phosphofructokinase: ACG33_03025.
* L-Serine => 5,10-Methylenetetrahydromethanopterin. L-Serine + 5,6,7,8-Tetrahydromethanopterin <=> 5,10-Methylenetetrahydromethanopterin + Glycine + H2O (R09099, EC 2.1.2.1). Catalysed by glycine hydroxymethyltransferase: ACG33_10510.
* 2-Phospho-D-glycerate <=> 3-Phospho-D-glycerate (R01518, EC 5.4.2.11). Catalysed by 2,3-bisphosphoglycerate-dependent phosphoglycerate mutase: gpmA (ACG33_02445).
* Phosphoenolpyruvate => Enolpyruvoyl-2-diphospho-5'-guanosine. Phosphoenolpyruvate + GTP <=> Enolpyruvoyl-2-diphospho-5'-guanosine + Diphosphate (R12646, EC 2.7.7.105). Catalysed by 2-phospho-L-lactate/phosphoenolpyruvate guanylyltransferase: ACG33_10260.
* Enolpyruvoyl-2-diphospho-5'-guanosine + 7,8-Didemethyl-8-hydroxy-5-deazariboflavin => Dehydro coenzyme F420-0. Enolpyruvoyl-2-diphospho-5'-guanosine + 7,8-Didemethyl-8-hydroxy-5-deazariboflavin <=> GMP + Dehydro coenzyme F420-0 (R12648, EC 2.7.8.28). Catalysed by LPPG:FO 2-phospho-L-lactate transferase: ACG33_05470.
* Formate => CO2. Formate + NAD+ <=> H+ + CO2 + NADH (R00519, EC 1.17.1.9). Catalysed by formate dehydrogenase subunit gamma: ACG33_12640.
* Pyruvate => Phosphoenolpyruvate. ATP + Pyruvate + H2O <=> AMP + Phosphoenolpyruvate + Orthophosphate (R00199, EC 2.7.9.2). Catalysed by pyruvate, water dikinase: ACG33_09015.
* S-(Hydroxymethyl)glutathione => S-Formylglutathione. S-(Hydroxymethyl)glutathione + NAD+ <=> S-Formylglutathione + NADH + H+ (R06983, EC 1.1.1.284). Catalysed by S-(hydroxymethyl)glutathione dehydrogenase / alcohol dehydrogenase: ACG33_15030.
* S-Formylglutathione => Formate. S-Formylglutathione + H2O <=> Formate + Glutathione (R00527, EC 3.1.2.12). Catalysed by S-formylglutathione hydrolase: ACG33_15025.
